One subsystem of Path2Models BMID000000140665, a genome-scale metabolic model of Clavispora lusitaniae (strain ATCC 42720): 13 reactions and 6 genes.
The model assigns no subsystems; reactions are grouped by the KEGG pathway of their KEGG reaction, so a group may be only a fragment of its pathway. Arrows are two-way because the pipeline did not curate directions.

1. Pyridoxamine-5'-phosphate:oxygen oxidoreductase (deaminating), EC 1.4.3.5
   H2O + pyridoxamine 5'-phosphate(1-) + dioxygen ⇌ NH4(+) + pyridoxal 5'-phosphate + hydrogen peroxide  (intracellular)
   Genes: CLUG_02354

2. Pyridoxamine:oxygen oxidoreductase (deaminating), EC 1.4.3.5
   H2O + dioxygen + pyridoxaminium(1+) ⇌ NH4(+) + hydrogen peroxide + pyridoxal  (intracellular)
   Genes: CLUG_02354

3. ATP:pyridoxal 5'-phosphotransferase, EC 2.7.1.35
   H(+) + pyridoxal 5'-phosphate + ADP ⇌ ATP + pyridoxal  (intracellular)
   Genes: CLUG_03726 or CLUG_03912

4. Pyridoxine:NADP+ 4-oxidoreductase, EC 1.1.1.65
   H(+) + pyridoxal + NADPH ⇌ pyridoxine + NADP(+)  (intracellular)
   Genes: CLUG_02968 or CLUG_02354

5. ATP:pyridoxine 5'-phosphotransferase, EC 2.7.1.-, 2.7.1.35
   H(+) + pyridoxine 5'-phosphate(2-) + ADP ⇌ ATP + pyridoxine  (intracellular)
   Genes: CLUG_03726 or CLUG_03912

6. Pyridoxine:oxygen oxidoreductase (deaminating), EC 1.1.3.12, 1.4.3.5
   dioxygen + pyridoxine ⇌ hydrogen peroxide + pyridoxal  (intracellular)
   Genes: CLUG_02354 or CLUG_02968

7. pyridoxal-5'-phosphate phosphohydrolase, EC 3.1.3.74
   pyridoxal + phosphate ⇌ pyridoxal 5'-phosphate + H2O  (intracellular)
   Genes: CLUG_03726 or CLUG_03912

8. Pyridoxine 5-phosphate:oxygen oxidoreductase, EC 1.4.3.5
   dioxygen + pyridoxine 5'-phosphate(2-) ⇌ pyridoxal 5'-phosphate + hydrogen peroxide  (intracellular)
   Genes: CLUG_02354

9. pyridoxine-5'-phosphate phosphohydrolase, EC 3.1.3.74
   H2O + pyridoxine 5'-phosphate(2-) ⇌ pyridoxine + phosphate  (intracellular)
   Genes: CLUG_03726 or CLUG_03912

10. ATP:pyridoxal 5'-phosphotransferase, EC 2.7.1.35
   H(+) + pyridoxamine 5'-phosphate(1-) + ADP ⇌ ATP + pyridoxaminium(1+)  (intracellular)
   Genes: CLUG_03726 or CLUG_03912

11. pyridoxamine-5'-phosphate phosphohydrolase, EC 3.1.3.74
   H2O + pyridoxamine 5'-phosphate(1-) ⇌ pyridoxaminium(1+) + phosphate  (intracellular)
   Genes: CLUG_03726 or CLUG_03912

12. O-Phospho-4-hydroxy-L-threonine phospho-lyase (adding water), EC 4.2.3.1
   H2O + 4-(phosphonooxy)-L-threonine ⇌ 4-hydroxy-L-threonine + phosphate  (intracellular)
   Genes: CLUG_03293

13. O-Phospho-4-hydroxy-L-threonine:2-oxoglutarate aminotransferase, EC 2.6.1.52
   2-oxoglutarate + 4-(phosphonooxy)-L-threonine ⇌ (R)-3-hydroxy-2-oxo-4-(phosphonatoooxy)butanoate + L-glutamate  (intracellular)
   Genes: CLUG_04551

Genes: CLUG_02354, CLUG_03726, CLUG_03912, CLUG_03293, CLUG_04551, CLUG_02968

Subsystem: Vitamin B6 metabolism